Detoxification

Organism: Asparagus officinalis
Source: Plant Reactome R-AOF-9613003

Inferred computationally, by protein orthology, from the curated rice pathway; names of forms and residue numbers follow that pathway's proteins.

Part of: Metabolism and regulation
Child pathways:
- Reactive oxygen species (ROS) homeostasis

Genes (sub-pathways included) (9): A4U43_C03F12760, A4U43_C05F5510, A4U43_C06F3690, A4U43_C10F18360, LOC109829252, LOC109831775, LOC109845220, LOC109847193, LOC109848456
Oryza sativa Japonica Group genes: RBOHE, RBOHF